MapMan bin: Amino acid metabolism > biosynthesis > aspartate family > asparagine > L-asparaginase
Species: Oryza sativa Kitaake
Database: MapMan bin assignment (PLAZA 5.0)
Identifier: 4.1.2.1.2
Parent bin: Amino acid metabolism > biosynthesis > aspartate family > asparagine

Genes assigned to this bin (2):
- OsKitaake04g288200
- OsKitaake03g247900
